Cytoskeleton organisation > nuclear dynamics > nuclear shape determination > regulatory factor (SUN3/4/5)
Calamus simplicifolius, MapMan bin assignment (PLAZA 5.0)

Identifier: 20.4.3.4
Parent bin: Cytoskeleton organisation > nuclear dynamics > nuclear shape determination

Genes assigned to this bin (4):
CALSI_Maker00029744, CALSI_Maker00037382, CALSI_Maker00019221, CALSI_Maker00042538
